Organism: Mus musculus
Source: Rat Genome Database disease ontology annotations
Evidence codes: ISO sequence orthology

Genes annotated directly (2):
- 4930447C04Rik (RIKEN cDNA 4930447C04 gene): ISO from OMIM; ISO from ClinVar PMID:25741868
- Scarf2 (scavenger receptor class F, member 2): ISO from OMIA PMID:27187611

Disease: spermatogenic failure 52
A spermatogenic failure that is characterized by non-obstructive azoospermia resulting from meiotic arrest at the spermatocyte stage that has material basis in homozygous or compound heterozygous mutation in C14orf39 on chromosome 14q23.1.
Identifier: DOID:0112270
Synonyms: SPGF52
Parent terms: is a autosomal recessive disease; is a spermatogenic failure; is a azoospermia
